# Carotenoid biosynthesis - Candidatus Pelagibacter ubique
KEGG pathway pub00906
Organism: Candidatus Pelagibacter ubique (Prokaryotes > Bacteria > Alphaproteobacteria > Pelagibacter)
Genes are placed on KEGG's reference pathway by orthology. The organism may not use every step.
Only part of this genome's gene assignments is listed here.
Class: Metabolism > Metabolism of terpenoids and polyketides

[Lycopene biosynthesis, geranylgeranyl-PP => lycopene (module M00097, complete in this genome)]
1) Geranylgeranyl diphosphate => Prephytoene diphosphate. 2 Geranylgeranyl diphosphate <=> Diphosphate + Prephytoene diphosphate (R02065, EC 2.5.1.32). Catalysed by 15-cis-phytoene synthase: crtB (SAR11_0121).
2) Prephytoene diphosphate => 15-cis-Phytoene. Prephytoene diphosphate <=> Diphosphate + 15-cis-Phytoene (R04218, EC 2.5.1.32). Catalysed by 15-cis-phytoene synthase: crtB.
3) 15-cis-Phytoene => 15,9'-dicis-Phytofluene. Reaction R09653.
4) 15,9'-dicis-Phytofluene => 9,15,9'-tricis-zeta-Carotene. Reaction R09654.
5) 9,15,9'-tricis-zeta-Carotene => 9,9'-dicis-zeta-Carotene. Reaction R09655.
6) 9,9'-dicis-zeta-Carotene => 7,9,9'-tricis-Neurosporene. Reaction R09656.
7) 7,9,9'-tricis-Neurosporene => 7,9,7',9'-tetracis-Lycopene. Reaction R09658.
8) 7,9,7',9'-tetracis-Lycopene => Lycopene. Reaction R07512.
9) From the product of step 2: 15-cis-Phytoene => all-trans-Phytofluene. 15-cis-Phytoene + Acceptor <=> all-trans-Phytofluene + Reduced acceptor (R09692, EC 1.3.99.28, 1.3.99.29, 1.3.99.31). Catalysed by phytoene desaturase: crtI (SAR11_0120).
10) all-trans-Phytofluene => all-trans-zeta-Carotene. all-trans-Phytofluene + Acceptor <=> all-trans-zeta-Carotene + Reduced acceptor (R04787, EC 1.3.99.28, 1.3.99.29, 1.3.99.31). Catalysed by phytoene desaturase: crtI.
11) all-trans-zeta-Carotene => all-trans-Neurosporene. all-trans-zeta-Carotene + Reduced acceptor + Oxygen <=> all-trans-Neurosporene + 2 H2O + Acceptor (R04798, EC 1.3.99.26, 1.3.99.28, 1.3.99.31). Catalysed by phytoene desaturase: crtI.
12) all-trans-Neurosporene => Lycopene. all-trans-Neurosporene + Reduced acceptor + Oxygen <=> Lycopene + Acceptor + 2 H2O (R04800, EC 1.3.99.26, 1.3.99.31). Catalysed by phytoene desaturase: crtI.

[Zeaxanthin biosynthesis, lycopene => beta-carotene => zeaxanthin (module M01045, partly present)]
1) Lycopene <=> gamma-Carotene (R05341, EC 5.5.1.19). Catalysed by lycopene beta-cyclase: crtY (SAR11_0122).
2) gamma-Carotene <=> beta-Carotene (R03824, EC 5.5.1.19). Catalysed by lycopene beta-cyclase: crtY.
3) beta-Carotene => beta-Cryptoxanthin. Reaction R07558.
4) beta-Cryptoxanthin => Zeaxanthin. Reaction R07559.

[Further reactions]
  delta-Carotene <=> alpha-Carotene (R06962, EC 5.5.1.19). Catalysed by lycopene beta-cyclase: crtY.
  Prephytoene diphosphate => 15-cis-Phytoene. Prephytoene diphosphate <=> all-trans-Phytoene + Diphosphate (R07270, EC 2.5.1.32). Catalysed by 15-cis-phytoene synthase: crtB.
  all-trans-Neurosporene <=> beta-Zeacarotene (R04801, EC 5.5.1.19). Catalysed by lycopene beta-cyclase: crtY.
  beta-Zeacarotene <=> 7,8-Dihydro-beta-carotene (R07856, EC 5.5.1.19). Catalysed by lycopene beta-cyclase: crtY.

[Modules complete in this genome]
  Lycopene biosynthesis, geranylgeranyl-PP => lycopene (M00097)
